L-tryptophan biosynthesis in Flavobacterium petrolei

Class: Amino-acid biosynthesis. Proteins placed by automatic annotation (unreviewed entries).

Sub-pathway: L-tryptophan from chorismate
Step 2 of 5: anthranilate phosphoribosyltransferase (EC 2.4.2.18). Genes: trpD (DR871_009660, A0A482TK13)
  N-(5-phospho-beta-D-ribosyl)anthranilate + diphosphate = 5-phospho-alpha-D-ribose 1-diphosphate + anthranilate [RHEA:11768]
Step 3 of 5: phosphoribosylanthranilate isomerase (EC 5.3.1.24). Genes: trpF (DR871_009670, A0A482TNC1)
  N-(5-phospho-beta-D-ribosyl)anthranilate = 1-(2-carboxyphenylamino)-1-deoxy-D-ribulose 5-phosphate [RHEA:21540]
Step 4 of 5: indole-3-glycerol-phosphate synthase (EC 4.1.1.48). Genes: trpC (DR871_009665, A0A482TJ48)
  1-(2-carboxyphenylamino)-1-deoxy-D-ribulose 5-phosphate + H(+) = (1S,2R)-1-C-(indol-3-yl)glycerol 3-phosphate + CO2 + H2O [RHEA:23476]
Step 5 of 5: tryptophan synthase (EC 4.2.1.20). Genes: trpA (DR871_009685, A0A482TUD1), trpB (DR871_009675, A0A482TY46)
  (1S,2R)-1-C-(indol-3-yl)glycerol 3-phosphate + L-serine = D-glyceraldehyde 3-phosphate + L-tryptophan + H2O [RHEA:10532]
